Biosynthesis of ansamycins in Nectria haematococca (strain 77-13-4 / ATCC MYA-4622 / FGSC 9596 / MPVI)
Subsystem of Path2Models BMID000000141329, a genome-scale metabolic model of Nectria haematococca (strain 77-13-4 / ATCC MYA-4622 / FGSC 9596 / MPVI). It holds 1 reaction and 4 genes.
The model assigns no subsystems; reactions are grouped by the KEGG pathway of their KEGG reaction, so a group may be only a fragment of its pathway. Arrows are two-way because the pipeline did not curate directions.

1. sedoheptulose-7-phosphate:D-glyceraldehyde-3-phosphate glycolaldehydetransferase (MNXR60191_i), EC 2.2.1.-, 2.2.1.1
   sedoheptulose 7-phosphate(2-) + 1-deoxy-1-imino-D-erythrose 4-phosphate <=> 3-amino-3-deoxy-D-fructose 6-phosphate + D-ribose 5-phosphate  (intracellular)
   Genes: NECHADRAFT_49818 or NECHADRAFT_61008 or NECHADRAFT_81279 or NECHADRAFT_94736